# Novobiocin biosynthesis - Mucisphaera calidilacus
KEGG pathway mcad00401
Organism: Mucisphaera calidilacus (Prokaryotes > Bacteria > Planctomycetota > Mucisphaera)
Derived from the reference map by orthology, which does not show that the pathway is active here.
Class: Metabolism > Biosynthesis of other secondary metabolites

[Reactions]
L-Tyrosine <=> 3-(4-Hydroxyphenyl)pyruvate. L-Tyrosine + 2-Oxoglutarate <=> 3-(4-Hydroxyphenyl)pyruvate + L-Glutamate (R00734, EC 2.6.1.57, 2.6.1.9). Catalysed by histidinol-phosphate aminotransferase: hisC (Pan265_15170); aromatic-amino-acid transaminase: aspC (Pan265_20590).
Prephenate => 3-(4-Hydroxyphenyl)pyruvate. Prephenate + NAD+ <=> 3-(4-Hydroxyphenyl)pyruvate + CO2 + NADH + H+ (R01728, EC 1.3.1.12). Catalysed by prephenate dehydrogenase: tyrA (Pan265_14990).
